Folate transport and metabolism - Zingiber officinale (ginger)
KEGG pathway zof04981
Organism: Zingiber officinale (ginger) (Eukaryotes > Plants > Monocots > Ginger family)
The steps and any description are KEGG's general ones. This genome's genes are matched to them by orthology.
Class: Organismal Systems > Digestive system

Genes:
* 121972336: homocysteine S-methyltransferase 2-like [K00547; EC 2.1.1.10]
* 121972808: homocysteine S-methyltransferase 2-like [K00547; EC 2.1.1.10]
* 121994982: homocysteine S-methyltransferase 2-like [K00547; EC 2.1.1.10]
* 121999355: homocysteine S-methyltransferase 2-like [K00547; EC 2.1.1.10]
* 121999399: homocysteine S-methyltransferase 2-like [K00547; EC 2.1.1.10]
* 122000965: homocysteine S-methyltransferase 2-like [K00547; EC 2.1.1.10]
* 122004974: homocysteine S-methyltransferase 2-like [K00547; EC 2.1.1.10]
* 122008314: homocysteine S-methyltransferase 2-like [K00547; EC 2.1.1.10]
* 122009900: homocysteine S-methyltransferase 2-like [K00547; EC 2.1.1.10]
* 122010416: homocysteine S-methyltransferase 2-like [K00547; EC 2.1.1.10]
* 122016751: homocysteine S-methyltransferase 2-like [K00547; EC 2.1.1.10]
* 122016989: homocysteine S-methyltransferase 2-like [K00547; EC 2.1.1.10]
* 122026587: homocysteine S-methyltransferase 2-like [K00547; EC 2.1.1.10]
* 122040083: homocysteine S-methyltransferase 2-like [K00547; EC 2.1.1.10]
* 122042245: homocysteine S-methyltransferase 1-like [K00547; EC 2.1.1.10]
* 122046776: homocysteine S-methyltransferase 1-like [K00547; EC 2.1.1.10]
* 122054802: homocysteine S-methyltransferase 2-like [K00547; EC 2.1.1.10]
* 121970204: serine hydroxymethyltransferase 4-like [K00600; EC 2.1.2.1]
* 121975286: serine hydroxymethyltransferase 4 [K00600; EC 2.1.2.1]
* 121983826: serine hydroxymethyltransferase, mitochondrial-like [K00600; EC 2.1.2.1]
* 122002140: serine hydroxymethyltransferase, mitochondrial isoform X1 [K00600; EC 2.1.2.1]
* 122006394: serine hydroxymethyltransferase, mitochondrial-like [K00600; EC 2.1.2.1]
* 122008205: serine hydroxymethyltransferase 4-like [K00600; EC 2.1.2.1]
* 122017206: serine hydroxymethyltransferase 4-like [K00600; EC 2.1.2.1]
* 122020629: serine hydroxymethyltransferase 3, chloroplastic-like [K00600; EC 2.1.2.1]
* 122036990: serine hydroxymethyltransferase, mitochondrial-like [K00600; EC 2.1.2.1]
* 122041691: serine hydroxymethyltransferase 7-like [K00600; EC 2.1.2.1]
* 122045678: serine hydroxymethyltransferase 7-like [K00600; EC 2.1.2.1]
* 122046214: serine hydroxymethyltransferase 7-like [K00600; EC 2.1.2.1]
* 122051455: serine hydroxymethyltransferase 4-like [K00600; EC 2.1.2.1]
* 122052075: serine hydroxymethyltransferase 3, chloroplastic-like [K00600; EC 2.1.2.1]
* 122055988: serine hydroxymethyltransferase 4-like [K00600; EC 2.1.2.1]
* 121967392: folylpolyglutamate synthase-like isoform X1 [K01930; EC 6.3.2.17]
* 122015440: folylpolyglutamate synthase-like [K01930; EC 6.3.2.17]
* 122020894: folylpolyglutamate synthase-like [K01930; EC 6.3.2.17]
* 122023607: folylpolyglutamate synthase-like isoform X1 [K01930; EC 6.3.2.17]
* 122047118: folylpolyglutamate synthase-like isoform X1 [K01930; EC 6.3.2.17]
* 122052605: folylpolyglutamate synthase-like isoform X1 [K01930; EC 6.3.2.17]
* 122052607: folylpolyglutamate synthase-like isoform X1 [K01930; EC 6.3.2.17]
* 122019835: 5-formyltetrahydrofolate cyclo-ligase, mitochondrial-like [K01934; EC 6.3.3.2]
* 122022240: 5-formyltetrahydrofolate cyclo-ligase-like protein COG0212 [K01934; EC 6.3.3.2]
* 122023580: 5-formyltetrahydrofolate cyclo-ligase, mitochondrial-like [K01934; EC 6.3.3.2]
* 122053230: 5-formyltetrahydrofolate cyclo-ligase-like protein COG0212 [K01934; EC 6.3.3.2]
* 121997822: ABC transporter C family member 3-like isoform X1 [K05666]
* 121967192: ABC transporter G family member 22-like isoform X1 [K05681]
* 121967759: ABC transporter G family member 12-like [K05681]
* 121969194: ABC transporter G family member 12-like [K05681]
* 121970428: ABC transporter G family member 1-like [K05681]
* 121970631: ABC transporter G family member 22-like isoform X1 [K05681]
* 121974306: ABC transporter G family member 12-like [K05681]
* 121979210: ABC transporter G family member 22-like [K05681]
* 121980225: ABC transporter G family member 5-like [K05681]
* 121983859: ABC transporter G family member 22-like isoform X1 [K05681]
* 121984136: ABC transporter G family member 5-like [K05681]
* 121988431: ABC transporter G family member 1-like [K05681]
* 121989730: ABC transporter G family member 14-like [K05681]
* 121990124: ABC transporter G family member 10-like [K05681]
* 121991611: ABC transporter G family member 9-like [K05681]
* 121991612: ABC transporter G family member 9-like [K05681]
* 121992832: ABC transporter G family member 11-like [K05681]
* 121995487: ABC transporter G family member 9-like [K05681]
* 121995488: ABC transporter G family member 9-like [K05681]
* 121996349: ABC transporter G family member 10-like [K05681]
* 121996803: ABC transporter G family member 11-like [K05681]
* 121997313: ABC transporter G family member 1-like [K05681]
* 121998680: ABC transporter G family member 14-like [K05681]
* 122001023: ABC transporter G family member 25-like [K05681]
* 122004541: ABC transporter G family member 10-like [K05681]
* 122005304: ABC transporter G family member 25-like [K05681]
* 122008173: ABC transporter G family member 4-like [K05681]
* 122008335: ABC transporter G family member 5-like [K05681]
* 122008342: ABC transporter G family member 5-like [K05681]
* 122009152: ABC transporter G family member 23-like [K05681]
* 122010049: ABC transporter G family member STR2-like [K05681]
* 122011975: ABC transporter G family member 22-like [K05681]
* 122013381: ABC transporter G family member 23-like [K05681]
* 122014410: ABC transporter G family member 5-like [K05681]
* 122015754: ABC transporter G family member STR2-like [K05681]
* 122017458: ABC transporter G family member 4-like [K05681]
* 122017580: ABC transporter G family member 5-like [K05681]
* 122017760: ABC transporter G family member 25-like [K05681]
* 122021005: ABC transporter G family member 22-like [K05681]
* 122021600: ABC transporter G family member 22-like isoform X1 [K05681]
* 122021713: ABC transporter G family member 5-like [K05681]
* 122024769: ABC transporter G family member 11-like [K05681]
* 122024776: ABC transporter G family member 22-like [K05681]
* 122025527: ABC transporter G family member 5-like [K05681]
* 122026159: ABC transporter G family member 10-like [K05681]
* 122026196: ABC transporter G family member 14-like [K05681]
* 122026607: ABC transporter G family member 9-like [K05681]
* 122026609: ABC transporter G family member 9-like [K05681]
* 122027529: ABC transporter G family member 1-like [K05681]
* 122027757: ABC transporter G family member 6-like [K05681]
* 122029056: ABC transporter G family member 22-like isoform X1 [K05681]
* 122029062: ABC transporter G family member 9-like [K05681]
* 122029064: ABC transporter G family member 9-like [K05681]
* 122030193: ABC transporter G family member 1-like [K05681]
* 122030336: ABC transporter G family member 1-like [K05681]
* 122030465: ABC transporter G family member 14-like [K05681]
* 122033500: ABC transporter G family member 1-like [K05681]
* 122036212: ABC transporter G family member 5-like [K05681]
* 122036806: ABC transporter G family member 10-like [K05681]
* 122041342: ABC transporter G family member 7-like [K05681]
* 122041739: ABC transporter G family member 22-like [K05681]
* 122042083: ABC transporter G family member STR-like [K05681]
* 122042907: ABC transporter G family member 23-like [K05681]
* 122045837: ABC transporter G family member 7-like [K05681]
* 122046265: ABC transporter G family member 22-like [K05681]
* 122046603: ABC transporter G family member STR-like [K05681]
* 122047426: ABC transporter G family member 23-like [K05681]
* 122049437: ABC transporter G family member 25-like [K05681]
* 122051602: ABC transporter G family member 14-like [K05681]
* 122052360: ABC transporter G family member 11-like [K05681]
* 122053000: ABC transporter G family member 12-like [K05681]
* 122055295: ABC transporter G family member 5-like [K05681]
* 122056127: ABC transporter G family member 14-like [K05681]
